A KEGG organism pathway
Organism: Paraburkholderia ginsengisoli (Prokaryotes > Bacteria > Betaproteobacteria > Paraburkholderia)
Derived from the reference map by orthology, which does not show that the pathway is active here.

[Reactions]
  L-Aspartate => 4-Phospho-L-aspartate. ATP + L-Aspartate <=> ADP + 4-Phospho-L-aspartate (R00480, EC 2.7.2.4). Catalysed by aspartate kinase: I6I06_01995.
  Sulfate => Adenylyl sulfate. ATP + Sulfate <=> Diphosphate + Adenylyl sulfate (R00529, EC 2.7.7.4). Catalysed by sulfate adenylyltransferase subunit 1: I6I06_08140; sulfate adenylyltransferase subunit 2: cysD (I6I06_08145), cysD (I6I06_29210).
  Pyruvate + L-Aspartate 4-semialdehyde => (2S,4S)-4-Hydroxy-2,3,4,5-tetrahydrodipicolinate. L-Aspartate 4-semialdehyde + Pyruvate <=> (2S,4S)-4-Hydroxy-2,3,4,5-tetrahydrodipicolinate + H2O (R10147, EC 4.3.3.7). Catalysed by 4-hydroxy-tetrahydrodipicolinate synthase: I6I06_01785, dapA (I6I06_19710), I6I06_27940.
  (2S,4S)-4-Hydroxy-2,3,4,5-tetrahydrodipicolinate => 2,3,4,5-Tetrahydrodipicolinate. 2,3,4,5-Tetrahydrodipicolinate + NAD+ + H2O <=> (2S,4S)-4-Hydroxy-2,3,4,5-tetrahydrodipicolinate + NADH + H+ (R04198, EC 1.17.1.8). Catalysed by 4-hydroxy-tetrahydrodipicolinate reductase: dapB (I6I06_14510).
  (2S,4S)-4-Hydroxy-2,3,4,5-tetrahydrodipicolinate => 2,3,4,5-Tetrahydrodipicolinate. 2,3,4,5-Tetrahydrodipicolinate + NADP+ + H2O <=> (2S,4S)-4-Hydroxy-2,3,4,5-tetrahydrodipicolinate + NADPH + H+ (R04199, EC 1.17.1.8). Catalysed by 4-hydroxy-tetrahydrodipicolinate reductase: dapB.

[Other genes on the map]
  asd (I6I06_17270): aspartate-semialdehyde dehydrogenase [K00133; EC 1.2.1.11]

The pathway described above: Monobactam biosynthesis - Paraburkholderia ginsengisoli
KEGG pathway pgis00261
Class: Metabolism > Biosynthesis of other secondary metabolites
